A KEGG organism pathway
Organism: Anaeromyxobacter sp. Fw109-5 (Prokaryotes > Bacteria > Myxococcota > Anaeromyxobacter)
Projected from a reference pathway through KEGG orthologs, so not all of it need apply to this organism.

## Reactions
1-Hydroxymethylnaphthalene => 1-Naphthaldehyde. 1-Hydroxymethylnaphthalene + NAD+ <=> 1-Naphthaldehyde + NADH + H+ (R06917, EC 1.1.1.1). Catalysed by alcohol dehydrogenase, propanol-preferring: Anae109_3065, Anae109_4129.
(2-Naphthyl)methanol => 2-Naphthaldehyde. (2-Naphthyl)methanol + NAD+ <=> 2-Naphthaldehyde + NADH + H+ (R06927, EC 1.1.1.1). Catalysed by alcohol dehydrogenase, propanol-preferring: Anae109_3065, Anae109_4129.

The pathway described above: Naphthalene degradation - Anaeromyxobacter sp. Fw109-5
KEGG pathway afw00626
Class: Metabolism > Xenobiotics biodegradation and metabolism
